Organism: Mus musculus (translated from human by orthology)
Evidence: text mining, prediction, high-throughput screens or automatic expansion of pathway diagrams; not curated as such by hand

Text-mined or predicted regulation:
1. Transcription factors without a cited paper, each regulates transcription of [this gene product]: Cebpa, Egr1, Hnf4a [PAZAR, DoRothEA confidence D]; Ets1 [HOCOMOCO, JASPAR, PAZAR, DoRothEA confidence C]

Target: Zfp780b
Identifier: E9Q2S6